One subsystem of EMBL GEMs Mycobacterium kyorinense KUM060204T, a genome-scale metabolic model of Mycobacterium kyorinense KUM060204T: 10 reactions and 9 genes.
The model file names no subsystems; reactions are grouped by the subsystem or pathway that their identifiers have in BiGG, VMH, KEGG or MetaCyc, so a group may be only a fragment of its pathway.

reaction | equation | compartment | EC | gene rule | PMID
Phosphoribosylpyrophosphate synthetase | ATP + Alpha-D-Ribose 5-phosphate ⇌ AMP + H+ + 5-Phospho-alpha-D-ribose 1-diphosphate | cytosol | 2.7.6.1 | - | -
ATP phosphoribosyltransferase | ATP + 5-Phospho-alpha-D-ribose 1-diphosphate → Diphosphate + 1-(5-Phosphoribosyl)-ATP | cytosol | 2.4.2.17 | WP_045379512.1 | -
Phosphoribosyl-ATP pyrophosphatase | H2O + 1-(5-Phosphoribosyl)-ATP → H+ + Diphosphate + 1-(5-Phosphoribosyl)-AMP | cytosol | 3.6.1.31 | WP_045379514.1 | -
Phosphoribosyl-AMP cyclohydrolase | H2O + 1-(5-Phosphoribosyl)-AMP → 1-(5-Phosphoribosyl)-5-[(5-phosphoribosylamino)methylideneamino]imidazole-4-carboxamide | cytosol | 3.5.4.19 | WP_045379233.1 | -
1-(5-phosphoribosyl)-5-[(5-phosphoribosylamino)methylideneamino)imidazole-4-carboxamide isomerase | 1-(5-Phosphoribosyl)-5-[(5-phosphoribosylamino)methylideneamino]imidazole-4-carboxamide ⇌ 5-[(5-phospho-1-deoxyribulos-1-ylamino)methylideneamino]-1-(5-phosphoribosyl)imidazole-4-carboxamide | cytosol | 5.3.1.16 | WP_045379241.1 | -
Imidazole-glycerol-3-phosphate synthase | L-Glutamine + 5-[(5-phospho-1-deoxyribulos-1-ylamino)methylideneamino]-1-(5-phosphoribosyl)imidazole-4-carboxamide → 5-Amino-1-(5-Phospho-D-ribosyl)imidazole-4-carboxamide + D-erythro-1-(Imidazol-4-yl)glycerol 3-phosphate + L-Glutamate + H+ | cytosol | 4.1.3.- | WP_045379236.1 | -
Imidazoleglycerol-phosphate dehydratase | D-erythro-1-(Imidazol-4-yl)glycerol 3-phosphate → H2O + 3-(Imidazol-4-yl)-2-oxopropyl phosphate | cytosol | 4.2.1.19 | WP_045379249.1 | -
Histidinol-phosphate transaminase | L-Glutamate + 3-(Imidazol-4-yl)-2-oxopropyl phosphate → 2-Oxoglutarate + L-Histidinol phosphate | cytosol | 2.6.1.9 | WP_045375269.1 or WP_045378172.1 | -
Histidinol-phosphatase | H2O + L-Histidinol phosphate → L-Histidinol + Phosphate | cytosol | 3.1.3.15 | - | -
Histidinol dehydrogenase | H2O + L-Histidinol + 2 NAD+ → 3 H+ + L-Histidine + 2 NADH | cytosol | 1.1.1.23 | WP_045379253.1 | -

Subsystem: Histidine metabolism